# PEQU_13836 targets

Organism: Phalaenopsis equestris
Source: PlantRegMap

Genes with the motif in their promoter (271):
PEQU_00021, PEQU_00058, PEQU_00162, PEQU_00241, PEQU_00279, PEQU_00314, PEQU_00526, PEQU_00535, PEQU_00705, PEQU_00855, PEQU_00964, PEQU_01163, PEQU_01374, PEQU_01413, PEQU_01449, PEQU_01606, PEQU_01794, PEQU_01928, PEQU_02193, PEQU_02281, PEQU_02478, PEQU_02484, PEQU_02764, PEQU_02778, PEQU_02830,
PEQU_03053, PEQU_03128, PEQU_03260, PEQU_03344, PEQU_03410, PEQU_04169, PEQU_04520, PEQU_04574, PEQU_04763, PEQU_04890, PEQU_05017, PEQU_05118, PEQU_05389, PEQU_05440, PEQU_05478, PEQU_05507, PEQU_05531, PEQU_05652, PEQU_05729, PEQU_05734, PEQU_05751, PEQU_05809, PEQU_05897, PEQU_06090, PEQU_06168,
PEQU_06328, PEQU_06388, PEQU_06453, PEQU_06480, PEQU_06576, PEQU_06592, PEQU_06605, PEQU_06701, PEQU_06801, PEQU_06911, PEQU_07153, PEQU_07189, PEQU_07436, PEQU_07686, PEQU_07795, PEQU_07820, PEQU_07858, PEQU_08027, PEQU_08243, PEQU_08442, PEQU_08581, PEQU_08826, PEQU_09088, PEQU_09189, PEQU_09196,
PEQU_09216, PEQU_09217, PEQU_09387, PEQU_09546, PEQU_09704, PEQU_09992, PEQU_10373, PEQU_10421, PEQU_10581, PEQU_10588, PEQU_10744, PEQU_10773, PEQU_10775, PEQU_10924, PEQU_10954, PEQU_11079, PEQU_11099, PEQU_11173, PEQU_11196, PEQU_11409, PEQU_11475, PEQU_11479, PEQU_11605, PEQU_11690, PEQU_11698,
PEQU_11716, PEQU_11814, PEQU_11990, PEQU_12235, PEQU_12297, PEQU_12858, PEQU_12917, PEQU_12964, PEQU_13004, PEQU_13005, PEQU_13197, PEQU_13220, PEQU_13421, PEQU_13540, PEQU_14609, PEQU_15223, PEQU_15308, PEQU_15392, PEQU_15465, PEQU_15835, PEQU_16017, PEQU_16023, PEQU_16054, PEQU_16344, PEQU_16376,
PEQU_16432, PEQU_16600, PEQU_16839, PEQU_16986, PEQU_17009, PEQU_17199, PEQU_17347, PEQU_17400, PEQU_17628, PEQU_18081, PEQU_18183, PEQU_18237, PEQU_18539, PEQU_18540, PEQU_18883, PEQU_19202, PEQU_19214, PEQU_19245, PEQU_19354, PEQU_19471, PEQU_19479, PEQU_19771, PEQU_19809, PEQU_19813, PEQU_19834,
PEQU_20086, PEQU_20136, PEQU_20450, PEQU_20718, PEQU_20964, PEQU_21040, PEQU_21057, PEQU_21522, PEQU_21847, PEQU_22086, PEQU_22152, PEQU_22243, PEQU_22690, PEQU_22756, PEQU_22879, PEQU_22972, PEQU_23199, PEQU_23247, PEQU_23279, PEQU_23350, PEQU_23426, PEQU_23533, PEQU_23591, PEQU_23624, PEQU_23754,
PEQU_23932, PEQU_24880, PEQU_25260, PEQU_25693, PEQU_25694, PEQU_26139, PEQU_26298, PEQU_27117, PEQU_27186, PEQU_27196, PEQU_27271, PEQU_27316, PEQU_27342, PEQU_27413, PEQU_27599, PEQU_27639, PEQU_28687, PEQU_28814, PEQU_28935, PEQU_28936, PEQU_29397, PEQU_29405, PEQU_29425, PEQU_29663, PEQU_30037,
PEQU_30049, PEQU_30121, PEQU_30216, PEQU_30219, PEQU_30781, PEQU_31437, PEQU_31535, PEQU_31890, PEQU_31981, PEQU_32371, PEQU_32392, PEQU_32395, PEQU_32757, PEQU_32824, PEQU_32956, PEQU_32999, PEQU_33293, PEQU_33397, PEQU_33486, PEQU_33555, PEQU_33579, PEQU_33951, PEQU_33974, PEQU_34131, PEQU_34669,
PEQU_34789, PEQU_34832, PEQU_34848, PEQU_35243, PEQU_35407, PEQU_35481, PEQU_35519, PEQU_36024, PEQU_36116, PEQU_36176, PEQU_36308, PEQU_36694, PEQU_36862, PEQU_36865, PEQU_36888, PEQU_37070, PEQU_37100, PEQU_37309, PEQU_37409, PEQU_37456, PEQU_37513, PEQU_37568, PEQU_37594, PEQU_37621, PEQU_37786,
PEQU_37895, PEQU_37923, PEQU_38455, PEQU_38634, PEQU_38861, PEQU_39408, PEQU_39581, PEQU_39885, PEQU_40139, PEQU_40182, PEQU_40300, PEQU_40419, PEQU_40821, PEQU_40908, PEQU_41305, PEQU_41371, PEQU_41460, PEQU_41906, PEQU_41977, PEQU_42047, PEQU_42190
